EMBL GEMs Virgibacillus subterraneus CGMCC 1 7734: Glutamate metabolism
Organism: Virgibacillus subterraneus CGMCC 1 7734
5 reactions and 7 genes.
The model file names no subsystems; reactions are grouped by the subsystem or pathway that their identifiers have in BiGG, VMH, KEGG or MetaCyc, so a group may be only a fragment of its pathway.

- ATP + L-Glutamate + Ammonium → ADP + L-Glutamine + H+ + Phosphate in the cytosol. Glutamine synthetase (EC 6.3.1.2), encoded by WP_092492863.1.
- L-Glutamine + H2O → L-Glutamate + Ammonium in the cytosol. Glutaminase (EC 6.3.5.5), encoded by WP_092494306.1.
- L-Glutamate + H2O + NAD+ → 2-Oxoglutarate + H+ + NADH + Ammonium in the cytosol. Glutamate dehydrogenase  NAD (EC 1.4.1.4), encoded by WP_092504044.1 or WP_092505198.1.
- L-Glutamate + H2O + NADP+ ⇌ 2-Oxoglutarate + H+ + NADPH + Ammonium in the cytosol. Glutamate dehydrogenase (NADP) (EC 1.4.1.4), encoded by WP_092501696.1 or WP_092505198.1.
- 2-Oxoglutarate + L-Glutamine + H+ + NADPH → 2 L-Glutamate + NADP+ in the cytosol. Glutamate synthase (NADPH) (EC 1.4.1.13), encoded by WP_092502010.1 and WP_092502012.1.

Genes: WP_092492863.1, WP_092504044.1, WP_092505198.1, WP_092501696.1, WP_092494306.1, WP_092502010.1, WP_092502012.1